Organism: Trypanosoma rangeli SC58. Proteins placed by automatic annotation (unreviewed entries).

Sub-pathway: S-adenosyl-L-methionine from L-methionine
Step 1 of 1: methionine adenosyltransferase (EC 2.5.1.6). Genes: TRSC58_04280 (A0A061J150)
  L-methionine + ATP + H2O = S-adenosyl-L-methionine + phosphate + diphosphate [RHEA:21080]

Pathway: S-adenosyl-L-methionine biosynthesis (amino-acid biosynthesis) in Trypanosoma rangeli SC58.
